EMBL GEMs Croceicoccus naphthovorans PQ 2: Central Metabolism
Organism: Croceicoccus naphthovorans PQ 2
5 reactions and 6 genes.
The model file names no subsystems; reactions are grouped by the subsystem or pathway that their identifiers have in BiGG, VMH, KEGG or MetaCyc, so a group may be only a fragment of its pathway.

1. Glycerol-3-phosphate dehydrogenase (FAD), EC 1.1.99.5
   Flavin adenine dinucleotide oxidized + Glycerol 3-phosphate -> Dihydroxyacetone phosphate + Flavin adenine dinucleotide reduced  (cytosol)
   Genes: WP_047821590.1

2. Isobutyryl-CoA mutase, EC 5.4.99.13
   Butanoyl-CoA <-> Isobutyryl-CoA  (cytosol)

3. Inositol 2-dehydrogenase, EC 1.1.1.18
   Myo-Inositol + Nicotinamide adenine dinucleotide -> H+ + Nicotinamide adenine dinucleotide - reduced + 2-Inosose  (cytosol)
   Genes: WP_053059107.1

4. 3-oxoacid CoA-transferase (Succinyl-CoA: acetoacetate), EC 2.8.3.5
   Acetoacetate + Succinyl-CoA -> Acetoacetyl-CoA + Succinate  (cytosol)
   Genes: WP_082134715.1 or (WP_047819477.1 and WP_082134715.1) or (WP_047823337.1 and WP_082134715.1)

5. Pyruvate,phosphate dikinase., EC 2.7.9.1
   ATP + Phosphate + Pyruvate -> AMP + H+ + Phosphoenolpyruvate + Diphosphate  (cytosol)
   Genes: WP_047823702.1